Pathway: Glycolysis / Gluconeogenesis - Pseudomonas silesiensis
KEGG pathway psil00010
Organism: Pseudomonas silesiensis (Prokaryotes > Bacteria > other Gammaproteobacteria > Pseudomonas)
Derived from the reference map by orthology, which does not show that the pathway is active here.
Class: Metabolism > Carbohydrate metabolism

Gluconeogenesis, oxaloacetate => fructose-6P (module M00003, complete in this genome):
Step 1: Oxaloacetate => Phosphoenolpyruvate. ATP + Oxaloacetate <=> ADP + Phosphoenolpyruvate + CO2 (R00341, EC 4.1.1.49). Catalysed by phosphoenolpyruvate carboxykinase (ATP): PMA3_00830.
Step 2: Phosphoenolpyruvate <=> 2-Phospho-D-glycerate. 2-Phospho-D-glycerate <=> Phosphoenolpyruvate + H2O (R00658, EC 4.2.1.11). Catalysed by enolase 1/2/3: eno (PMA3_04920).
Step 3: 2-Phospho-D-glycerate <=> 3-Phospho-D-glycerate (R01518, EC 5.4.2.12). Catalysed by 2,3-bisphosphoglycerate-independent phosphoglycerate mutase: PMA3_01130.
Step 4: 3-Phospho-D-glycerate <=> 3-Phospho-D-glyceroyl phosphate. ATP + 3-Phospho-D-glycerate <=> ADP + 3-Phospho-D-glyceroyl phosphate (R01512, EC 2.7.2.3). Catalysed by phosphoglycerate kinase: PMA3_28185.
Step 5: 3-Phospho-D-glyceroyl phosphate <=> D-Glyceraldehyde 3-phosphate. D-Glyceraldehyde 3-phosphate + Orthophosphate + NAD+ <=> 3-Phospho-D-glyceroyl phosphate + NADH + H+ (R01061, EC 1.2.1.12). Catalysed by glyceraldehyde 3-phosphate dehydrogenase (phosphorylating): PMA3_08665, gapA (PMA3_23105).
Step 6: D-Glyceraldehyde 3-phosphate <=> Glycerone phosphate (R01015, EC 5.3.1.1). Catalysed by triosephosphate isomerase (TIM): PMA3_25500.
Step 7: Glycerone phosphate + D-Glyceraldehyde 3-phosphate <=> D-Fructose 1,6-bisphosphate. D-Fructose 1,6-bisphosphate <=> Glycerone phosphate + D-Glyceraldehyde 3-phosphate (R01068, EC 4.1.2.13). Catalysed by fructose-bisphosphate aldolase, class II: PMA3_28170.
Step 8: D-Fructose 1,6-bisphosphate => D-Fructose 6-phosphate. D-Fructose 1,6-bisphosphate + H2O <=> D-Fructose 6-phosphate + Orthophosphate (R00762, EC 3.1.3.11). Catalysed by fructose-1,6-bisphosphatase I: PMA3_01225.

Pyruvate oxidation, pyruvate => acetyl-CoA (module M00307, complete in this genome):
Step 1: Pyruvate + Thiamin diphosphate => 2-(alpha-Hydroxyethyl)thiamine diphosphate. Pyruvate + Thiamin diphosphate <=> 2-(alpha-Hydroxyethyl)thiamine diphosphate + CO2 (R00014, EC 1.2.4.1). Catalysed by pyruvate dehydrogenase E1 component: PMA3_16490, aceE (PMA3_01770).
Step 2: 2-(alpha-Hydroxyethyl)thiamine diphosphate + Enzyme N6-(lipoyl)lysine <=> [Dihydrolipoyllysine-residue acetyltransferase] S-acetyldihydrolipoyllysine + Thiamin diphosphate (R03270, EC 1.2.4.1). Catalysed by pyruvate dehydrogenase E1 component: PMA3_16490, aceE.
Step 3: [Dihydrolipoyllysine-residue acetyltransferase] S-acetyldihydrolipoyllysine <=> Acetyl-CoA + Enzyme N6-(dihydrolipoyl)lysine. Acetyl-CoA + Enzyme N6-(dihydrolipoyl)lysine <=> CoA + [Dihydrolipoyllysine-residue acetyltransferase] S-acetyldihydrolipoyllysine (R02569, EC 2.3.1.12). Catalysed by pyruvate dehydrogenase E2 component (dihydrolipoyllysine-residue acetyltransferase): PMA3_01765.
- Alternative to steps 1-3: Pyruvate => Acetyl-CoA. Pyruvate + CoA + NAD+ <=> Acetyl-CoA + CO2 + NADH + H+ (R00209, EC 1.2.1.104). Catalysed by pyruvate dehydrogenase E1 component: PMA3_16490, aceE; dihydrolipoyl dehydrogenase: PMA3_15775, PMA3_21230; pyruvate dehydrogenase E2 component (dihydrolipoyllysine-residue acetyltransferase): PMA3_01765.
Step 4: Enzyme N6-(dihydrolipoyl)lysine <=> Enzyme N6-(lipoyl)lysine. Enzyme N6-(dihydrolipoyl)lysine + NAD+ <=> Enzyme N6-(lipoyl)lysine + NADH + H+ (R07618, EC 1.8.1.4). Catalysed by dihydrolipoyl dehydrogenase: PMA3_15775, PMA3_21230.

Glycolysis (Embden-Meyerhof pathway), glucose => pyruvate (module M00001, partly present):
Step 1: alpha-D-Glucose => alpha-D-Glucose 6-phosphate. ATP + alpha-D-Glucose <=> ADP + alpha-D-Glucose 6-phosphate (R01786, EC 2.7.1.2). Catalysed by glucokinase: PMA3_23095.
Step 2: alpha-D-Glucose 6-phosphate <=> D-Fructose 6-phosphate (R13199, EC 5.3.1.9). Catalysed by glucose-6-phosphate isomerase: PMA3_18175, PMA3_03445.
Step 3: D-Fructose 6-phosphate => D-Fructose 1,6-bisphosphate. Reaction R00756 or R05805. No gene is listed for this step.
Step 4: D-Fructose 1,6-bisphosphate <=> Glycerone phosphate + D-Glyceraldehyde 3-phosphate. Reaction R01068 (PMA3_28170), as in step 7 of module M00003.
Step 5: Glycerone phosphate <=> D-Glyceraldehyde 3-phosphate. Reaction R01015 (PMA3_25500), as in step 6 of module M00003.
Step 6: D-Glyceraldehyde 3-phosphate <=> 3-Phospho-D-glyceroyl phosphate. Reaction R01061 (PMA3_08665, gapA), as in step 5 of module M00003.
Step 7: 3-Phospho-D-glyceroyl phosphate <=> 3-Phospho-D-glycerate. Reaction R01512 (PMA3_28185), as in step 4 of module M00003.
Step 8: 3-Phospho-D-glycerate <=> 2-Phospho-D-glycerate. Reaction R01518 (PMA3_01130), as in step 3 of module M00003.
Step 9: 2-Phospho-D-glycerate <=> Phosphoenolpyruvate. Reaction R00658 (eno), as in step 2 of module M00003.
Step 10: Phosphoenolpyruvate => Pyruvate. ATP + Pyruvate <=> ADP + Phosphoenolpyruvate (R00200, EC 2.7.1.40). Catalysed by pyruvate kinase: PMA3_23430.

Further reactions:
- alpha-D-Glucose <=> beta-D-Glucose (R01602, EC 5.1.3.3). Catalysed by aldose 1-epimerase: PMA3_15620.
- beta-D-Glucose => beta-D-Glucose 6-phosphate. ATP + beta-D-Glucose <=> ADP + beta-D-Glucose 6-phosphate (R01600, EC 2.7.1.2). Catalysed by glucokinase: PMA3_23095.
- alpha-D-Glucose 6-phosphate <=> beta-D-Glucose 6-phosphate (R02739, EC 5.1.3.15, 5.3.1.9). Catalysed by glucose-6-phosphate 1-epimerase: PMA3_29700; glucose-6-phosphate isomerase: PMA3_18175, PMA3_03445.
- alpha-D-Glucose 6-phosphate <=> beta-D-Fructose 6-phosphate (R02740, EC 5.3.1.9). Catalysed by glucose-6-phosphate isomerase: PMA3_18175, PMA3_03445.
- D-Glyceraldehyde 3-phosphate => 3-Phospho-D-glycerate. D-Glyceraldehyde 3-phosphate + NADP+ + H2O <=> 3-Phospho-D-glycerate + NADPH + H+ (R01058, EC 1.2.1.9). Catalysed by glyceraldehyde-3-phosphate dehydrogenase (NADP+): PMA3_11995.
- Pyruvate <=> Phosphoenolpyruvate. ATP + Pyruvate + H2O <=> AMP + Phosphoenolpyruvate + Orthophosphate (R00199, EC 2.7.9.2). Catalysed by pyruvate, water dikinase: PMA3_20455.
- Acetate => Acetyl-CoA. ATP + Acetate + CoA <=> AMP + Diphosphate + Acetyl-CoA (R00235, EC 6.2.1.1). Catalysed by acetyl-CoA synthetase: PMA3_18735, PMA3_05585, PMA3_14845, PMA3_03440.
- Acetaldehyde <=> Acetate. Acetaldehyde + NAD+ + H2O <=> Acetate + NADH + H+ (R00710, EC 1.2.1.3). Catalysed by aldehyde dehydrogenase (NAD+): PMA3_26270.
- Acetaldehyde <=> Acetate. Acetaldehyde + NADP+ + H2O <=> Acetate + NADPH + H+ (R00711, EC 1.2.1.-). Catalysed by aldehyde dehydrogenase: PMA3_19090, PMA3_15650, PMA3_26680.
- Ethanol <=> Acetaldehyde. Ethanol + NADP+ <=> Acetaldehyde + NADPH + H+ (R00746, EC 1.1.1.2). Catalysed by alcohol dehydrogenase (NADP+): PMA3_06765.
- Ethanol <=> Acetaldehyde. Ethanol + NAD+ <=> Acetaldehyde + NADH + H+ (R00754, EC 1.1.1.1). Catalysed by S-(hydroxymethyl)glutathione dehydrogenase / alcohol dehydrogenase: PMA3_19130, PMA3_04940; alcohol dehydrogenase: PMA3_19175, PMA3_22770.
- D-Glucose 1-phosphate <=> alpha-D-Glucose 6-phosphate (R00959, EC 5.4.2.2). Catalysed by phosphoglucomutase: PMA3_13645; phosphomannomutase / phosphoglucomutase: PMA3_29490.
- Ethanol <=> Acetaldehyde. Ethanol + 2 Ferricytochrome c <=> 2 Ferrocytochrome c + Acetaldehyde + 2 H+ (R05198, EC 1.1.2.8). Catalysed by alcohol dehydrogenase (cytochrome c): PMA3_15680, PMA3_15655.

Modules complete in this genome:
- Glycolysis, core module involving three-carbon compounds (M00002)
- Gluconeogenesis, oxaloacetate => fructose-6P (M00003)
- Pyruvate oxidation, pyruvate => acetyl-CoA (M00307)
